AGORA2 Klebsiella pneumoniae ERR2221372: genome-scale metabolic model of Klebsiella pneumoniae ERR2221372 (version 2.01)
AGORA2 reconstructs the metabolism of human-associated microbes: drafts from KBase/ModelSEED refined with the DEMETER pipeline (Heinken et al. 2023, PMID 36658342).

The model has 1958 reactions, 1603 metabolites and 978 genes. Metabolites by compartment: cytoplasm 1193, extracellular 205, periplasm 205.
Reactions are grouped by the subsystem they have in other AGORA2 strains.

Subsystems (reactions, genes):
- Transport, periplasmatic: 445, 0
- Exchange/demand reaction: 216, 101
- Glycerophospholipid metabolism: 191, 30
- Fatty acid synthesis: 127, 12
- Nucleotide interconversion: 68, 42
- Arginine and proline metabolism: 37, 46
- Glycolysis/gluconeogenesis: 34, 54
- Cell wall biosynthesis: 34, 23
- Vitamin B12 metabolism: 31, 17
- Valine, leucine, and isoleucine metabolism: 30, 32
- Lipopolysaccharide biosynthesis: 30, 19
- Methionine and cysteine metabolism: 27, 23
- Pyruvate metabolism: 27, 48
- Pentose phosphate pathway: 27, 44
- Glycine, serine, alanine, and threonine metabolism: 25, 28
- Citric acid cycle: 24, 31
- Respiration: 24, 12
- Pyrimidine synthesis: 23, 20
- Ubiquinone and other terpenoid-quinone biosynthesis: 22, 16
- Phenylalanine metabolism: 22, 27
- Starch and sucrose metabolism: 22, 20
- Folate metabolism: 21, 16
- Fructose and mannose metabolism: 19, 23
- Pentose and glucuronate interconversions: 18, 18
- Peptide metabolism: 18, 7
- NAD metabolism: 18, 17
- Histidine metabolism: 16, 17
- Tyrosine metabolism: 15, 19
- Lysine metabolism: 15, 8
- Terpenoid backbone biosynthesis: 15, 9
- Pyrimidine catabolism: 14, 12
- Butanoate metabolism: 13, 15
- Vitamin B6 metabolism: 13, 14
- Purine synthesis: 13, 12
- Vitamin B2 metabolism: 13, 13
- Glyoxylate and dicarboxylate metabolism: 13, 21
- Purine catabolism: 12, 12
- Aminosugar metabolism: 12, 14
- Benzoate degradation: 11, 15
- CoA synthesis: 11, 11
- Alanine and aspartate metabolism: 11, 16
- Inositol phosphate metabolism: 10, 11
- Thiamine metabolism: 10, 9
- Galactose metabolism: 10, 14
- Glutamate metabolism: 9, 11
- Tryptophan metabolism: 9, 11
- Heme synthesis: 9, 8
- Glutathione metabolism: 8, 13
- Fatty acid oxidation: 8, 10
- Propanoate metabolism: 7, 17
- Urea cycle: 7, 8
- Biotin metabolism: 7, 10
- Sulfur metabolism: 7, 11
- Ascorbate and aldarate metabolism: 6, 4
- Plant polysaccharide degradation: 6, 2
- Unassigned: 6, 8
- Drug metabolism: 5, 0
- Beta-alanine metabolism: 4, 6
- Nucleotide salvage pathway: 4, 4
- Transport: 4, 0
- Others: 4, 7
- Cholesterol metabolism: 4, 3
- Naphthalene degradation: 4, 2
- Methane metabolism: 3, 2
- Tetrahydrobiopterin metabolism: 3, 2
- ROS detoxification: 3, 6
- Polycyclic aromatic hydrocarbon degradation: 2, 1
- Aminobenzoate degradation: 2, 3
- Biosynthesis of siderophore group nonribosomal peptides: 2, 3
- Nucleotide sugar metabolism: 2, 3
- tRNA Charging: 2, 2
- Miscellaneous: 2, 3
- Nitrogen metabolism: 2, 1
- Carbon fixation pathways in prokaryotes: 1, 2
- Phosphonate and phosphinate metabolism: 1, 1
- Transport, extracellular: 1, 0
- Exchange and demand reactions: 1, 0
- Squalene and cholesterol synthesis: 1, 1
- Aminophosphonate metabolism: 1, 1
- Oxidative phosphorylation: 1, 2
- Lipoate metabolism: 1, 3
- Selenoamino acid metabolism: 1, 1
- Reactions with no subsystem: 1, 0